Glycerol degradation via glycerol kinase pathway in Saccharolobus shibatae

Class: Polyol metabolism. Proteins placed by automatic annotation (unreviewed entries).

Sub-pathway: sn-glycerol 3-phosphate from glycerol
Step 1 of 1: glycerol kinase (EC 2.7.1.30). Genes: glpK (J5U22_01338, A0A8F5C0M3)
  glycerol + ATP = sn-glycerol 3-phosphate + ADP + H(+) [RHEA:21644]
